Organism: Cenchrus purpureus
Source: MapMan bin assignment (PLAZA 5.0)

S-adenosyl methionine decarboxylase (9):
GWHGAORA059782 GWHGAORA008081 GWHGAORA022389 GWHGAORA047677 GWHGAORA062202 GWHGAORA022396 GWHGAORA024406 GWHGAORA024384 GWHGAORA004369

Synthase (1):
GWHGAORA008978

Spermine synthase (2):
GWHGAORA016077, GWHGAORA059077

Thermospermine synthase (3):
GWHGAORA047785, GWHGAORA047769, GWHGAORA007983

MapMan bin: Polyamine metabolism > spermidine biosynthesis
Identifier: 8.2
Parent bin: Polyamine metabolism
Child terms with annotated genes: Polyamine metabolism > spermidine biosynthesis > S-adenosyl methionine decarboxylase (9); Polyamine metabolism > spermidine biosynthesis > spermidine synthase (1); Polyamine metabolism > spermidine biosynthesis > spermine synthase (2); Polyamine metabolism > spermidine biosynthesis > thermospermine synthase (3)
